Pathway: Chlorocyclohexane and chlorobenzene degradation - Mycolicibacterium psychrotolerans
KEGG pathway mpsc00361
Organism: Mycolicibacterium psychrotolerans (Prokaryotes > Bacteria > Actinomycetota > Mycolicibacterium)
Derived from the reference map by orthology, which does not show that the pathway is active here.
Class: Metabolism > Xenobiotics biodegradation and metabolism

Reactions:
- 1,3,4,6-Tetrachloro-1,4-cyclohexadiene => 2,4,5-Trichloro-2,5-cyclohexadiene-1-ol. 1,3,4,6-Tetrachloro-1,4-cyclohexadiene + H2O <=> 2,4,5-Trichloro-2,5-cyclohexadiene-1-ol + Hydrochloric acid (R05369, EC 3.8.1.5). Catalysed by haloalkane dehalogenase: MPSYJ_13570.
- 2,4,5-Trichloro-2,5-cyclohexadiene-1-ol => 2,5-Dichloro-2,5-cyclohexadiene-1,4-diol. 2,4,5-Trichloro-2,5-cyclohexadiene-1-ol + H2O <=> 2,5-Dichloro-2,5-cyclohexadiene-1,4-diol + Hydrochloric acid (R05370, EC 3.8.1.5). Catalysed by haloalkane dehalogenase: MPSYJ_13570.
- 2,5-Dichloro-carboxymethylenebut-2-en-4-olide => 2,5-Dichloro-4-oxohex-2-enedioate. 2,5-Dichloro-carboxymethylenebut-2-en-4-olide + H2O <=> 2,5-Dichloro-4-oxohex-2-enedioate (R06835, EC 3.1.1.45). Catalysed by carboxymethylenebutenolidase: MPSYJ_35470, MPSYJ_43090.
- Chloroacetic acid => Glycolate. Chloroacetic acid + H2O <=> Glycolate + Hydrochloric acid (R05287, EC 3.8.1.2). Catalysed by 2-haloacid dehalogenase: MPSYJ_07680, dehII (MPSYJ_39520).
- cis-2-Chloro-4-carboxymethylenebut-2-en-1,4-olide => 2-Chloromaleylacetate. cis-2-Chloro-4-carboxymethylenebut-2-en-1,4-olide + H2O <=> 2-Chloromaleylacetate (R05511, EC 3.1.1.45). Catalysed by carboxymethylenebutenolidase: MPSYJ_35470, MPSYJ_43090.
- trans-4-Carboxymethylenebut-2-en-4-olide => 2-Maleylacetate. trans-4-Carboxymethylenebut-2-en-4-olide + H2O <=> 2-Maleylacetate (R06838, EC 3.1.1.45). Catalysed by carboxymethylenebutenolidase: MPSYJ_35470, MPSYJ_43090.
- 4-Chlorocatechol => 3-Chloro-cis,cis-muconate. 4-Chlorocatechol + Oxygen <=> 3-Chloro-cis,cis-muconate (R04258, EC 1.13.11.1). Catalysed by catechol 1,2-dioxygenase: catA (MPSYJ_05810).
- cis-4-Carboxymethylenebut-2-en-4-olide => 2-Maleylacetate. cis-4-Carboxymethylenebut-2-en-4-olide + H2O <=> 2-Maleylacetate (R03893, EC 3.1.1.45). Catalysed by carboxymethylenebutenolidase: MPSYJ_35470, MPSYJ_43090.
- Protoanemonin => cis-Acetylacrylate. Protoanemonin + H2O <=> cis-Acetylacrylate (R05510, EC 3.1.1.45). Catalysed by carboxymethylenebutenolidase: MPSYJ_35470, MPSYJ_43090.
- beta-1,2,3,4,5,6-Hexachlorocyclohexane => beta-2,3,4,5,6-Pentachlorocyclohexanol. beta-1,2,3,4,5,6-Hexachlorocyclohexane + H2O <=> beta-2,3,4,5,6-Pentachlorocyclohexanol + Hydrochloric acid (R07669, EC 3.8.1.5). Catalysed by haloalkane dehalogenase: MPSYJ_13570.
- beta-2,3,4,5,6-Pentachlorocyclohexanol => beta-2,3,5,6-Tetrachloro-1,4-cyclohexanediol. beta-2,3,4,5,6-Pentachlorocyclohexanol + H2O <=> beta-2,3,5,6-Tetrachloro-1,4-cyclohexanediol + Hydrochloric acid (R07670, EC 3.8.1.5). Catalysed by haloalkane dehalogenase: MPSYJ_13570.
- Tetrachlorocatechol => Tetrachloro-cis,cis-muconate. Tetrachlorocatechol + Oxygen <=> Tetrachloro-cis,cis-muconate (R09134, EC 1.13.11.1). Catalysed by catechol 1,2-dioxygenase: catA.
- 2,3,5-Trichlorodienelactone => 2,3,5-Trichloromaleylacetate. 2,3,5-Trichlorodienelactone + H2O <=> 2,3,5-Trichloromaleylacetate (R09136, EC 3.1.1.45). Catalysed by carboxymethylenebutenolidase: MPSYJ_35470, MPSYJ_43090.
